Organism: Pseudothauera lacus. Proteins placed by automatic annotation (unreviewed entries).

Member: lipid IVA 3-deoxy-D-manno-octulosonic acid transferase (EC 2.4.99.12). Genes: C8261_12900 (A0A2T4ICW7)
  lipid IVA (E. coli) + CMP-3-deoxy-beta-D-manno-octulosonate = alpha-Kdo-(2->6)-lipid IVA (E. coli) + CMP + H(+) [RHEA:28066]
Other members. Genes: C8261_07580 (A0A2T4IFW4)

Pathway: LPS core biosynthesis (bacterial outer membrane biogenesis) in Pseudothauera lacus.
